Hydrogen sulfide biosynthesis in Halomonas binhaiensis

Class: Sulfur metabolism. Proteins placed by automatic annotation (unreviewed entries).

Sub-pathway: sulfite from sulfate
Step 1 of 3: sulfate adenylyltransferase (EC 2.7.7.4). Genes: cysD (E4T21_01055, A0A5C1N9A4), cysN (E4T21_04750, A0A5C1NCK2), cysD (E4T21_04745, A0A5C1NE28), cysD (E4T21_11965, A0A5C1NEQ5)
  sulfate + ATP + H(+) = adenosine 5'-phosphosulfate + diphosphate [RHEA:18133]
Step 1 of 3: sulfate adenylyltransferase (EC 2.7.7.4); adenylyl-sulfate kinase (EC 2.7.1.25). Genes: cysN (E4T21_01050, A0A5C1NBG2), cysN (E4T21_11955, A0A5C1NGZ3)
  sulfate + ATP + H(+) = adenosine 5'-phosphosulfate + diphosphate [RHEA:18133]
  adenosine 5'-phosphosulfate + ATP = 3'-phosphoadenylyl sulfate + ADP + H(+) [RHEA:24152]
